Regulon: Carubv10020016m.g targets
Species: Capsella rubella
Database: PlantRegMap
Method: promoter scan with the factor's binding motif, no further support

Genes with the motif in their promoter (416):
Carubv10000038m.g, Carubv10000048m.g, Carubv10000160m.g, Carubv10000192m.g, Carubv10000261m.g, Carubv10000284m.g, Carubv10000329m.g, Carubv10000375m.g, Carubv10000438m.g, Carubv10000447m.g, Carubv10000636m.g, Carubv10000732m.g, Carubv10000800m.g, Carubv10000880m.g, Carubv10000895m.g, Carubv10001007m.g, Carubv10001058m.g, Carubv10001076m.g, Carubv10001077m.g, Carubv10001145m.g, Carubv10001152m.g, Carubv10001160m.g, Carubv10001183m.g, Carubv10001204m.g, Carubv10001212m.g,
Carubv10001282m.g, Carubv10001361m.g, Carubv10001397m.g, Carubv10001398m.g, Carubv10001433m.g, Carubv10001473m.g, Carubv10001493m.g, Carubv10001627m.g, Carubv10001725m.g, Carubv10001766m.g, Carubv10001858m.g, Carubv10001910m.g, Carubv10001964m.g, Carubv10002076m.g, Carubv10002109m.g, Carubv10002116m.g, Carubv10002135m.g, Carubv10002199m.g, Carubv10002273m.g, Carubv10002323m.g, Carubv10002346m.g, Carubv10002478m.g, Carubv10002520m.g, Carubv10002571m.g, Carubv10002575m.g,
Carubv10002670m.g, Carubv10002713m.g, Carubv10002726m.g, Carubv10002847m.g, Carubv10002932m.g, Carubv10003238m.g, Carubv10003284m.g, Carubv10003287m.g, Carubv10003476m.g, Carubv10003507m.g, Carubv10003536m.g, Carubv10003567m.g, Carubv10003669m.g, Carubv10003821m.g, Carubv10003832m.g, Carubv10003862m.g, Carubv10003880m.g, Carubv10003988m.g, Carubv10004020m.g, Carubv10004090m.g, Carubv10004095m.g, Carubv10004121m.g, Carubv10004230m.g, Carubv10004370m.g, Carubv10004375m.g,
Carubv10004552m.g, Carubv10004557m.g, Carubv10004589m.g, Carubv10004655m.g, Carubv10004669m.g, Carubv10004690m.g, Carubv10004694m.g, Carubv10004702m.g, Carubv10004716m.g, Carubv10004905m.g, Carubv10004944m.g, Carubv10004945m.g, Carubv10005003m.g, Carubv10005098m.g, Carubv10005118m.g, Carubv10005178m.g, Carubv10005310m.g, Carubv10005334m.g, Carubv10005363m.g, Carubv10005380m.g, Carubv10005435m.g, Carubv10005499m.g, Carubv10005546m.g, Carubv10005591m.g, Carubv10005768m.g,
Carubv10005842m.g, Carubv10005855m.g, Carubv10005861m.g, Carubv10005869m.g, Carubv10005883m.g, Carubv10005971m.g, Carubv10006077m.g, Carubv10006300m.g, Carubv10006307m.g, Carubv10006351m.g, Carubv10006370m.g, Carubv10006405m.g, Carubv10006499m.g, Carubv10006586m.g, Carubv10006832m.g, Carubv10006885m.g, Carubv10007158m.g, Carubv10007318m.g, Carubv10007346m.g, Carubv10007362m.g, Carubv10007410m.g, Carubv10007492m.g, Carubv10007604m.g, Carubv10007683m.g, Carubv10007689m.g,
Carubv10007696m.g, Carubv10007697m.g, Carubv10007726m.g, Carubv10007784m.g, Carubv10007802m.g, Carubv10007810m.g, Carubv10007837m.g, Carubv10007853m.g, Carubv10007890m.g, Carubv10007965m.g, Carubv10008094m.g, Carubv10008148m.g, Carubv10008265m.g, Carubv10008268m.g, Carubv10008467m.g, Carubv10008567m.g, Carubv10008627m.g, Carubv10008642m.g, Carubv10008678m.g, Carubv10008686m.g, Carubv10008797m.g, Carubv10008915m.g, Carubv10009002m.g, Carubv10009011m.g, Carubv10009225m.g,
Carubv10009244m.g, Carubv10009258m.g, Carubv10009348m.g, Carubv10009383m.g, Carubv10009420m.g, Carubv10009487m.g, Carubv10009574m.g, Carubv10009679m.g, Carubv10009680m.g, Carubv10009822m.g, Carubv10009897m.g, Carubv10010067m.g, Carubv10010080m.g, Carubv10010119m.g, Carubv10010164m.g, Carubv10010314m.g, Carubv10010376m.g, Carubv10010406m.g, Carubv10010407m.g, Carubv10010483m.g, Carubv10010706m.g, Carubv10010779m.g, Carubv10010859m.g, Carubv10010933m.g, Carubv10010963m.g,
Carubv10010972m.g, Carubv10010987m.g, Carubv10011066m.g, Carubv10011078m.g, Carubv10011245m.g, Carubv10011309m.g, Carubv10011471m.g, Carubv10011563m.g, Carubv10011906m.g, Carubv10011914m.g, Carubv10012072m.g, Carubv10012457m.g, Carubv10012461m.g, Carubv10012543m.g, Carubv10012622m.g, Carubv10012693m.g, Carubv10012727m.g, Carubv10012844m.g, Carubv10012899m.g, Carubv10012968m.g, Carubv10013116m.g, Carubv10013178m.g, Carubv10013194m.g, Carubv10013231m.g, Carubv10013243m.g,
Carubv10013372m.g, Carubv10013529m.g, Carubv10013545m.g, Carubv10013611m.g, Carubv10013725m.g, Carubv10013727m.g, Carubv10013740m.g, Carubv10013745m.g, Carubv10013765m.g, Carubv10013827m.g, Carubv10013847m.g, Carubv10013933m.g, Carubv10013956m.g, Carubv10014109m.g, Carubv10014139m.g, Carubv10014142m.g, Carubv10014400m.g, Carubv10014407m.g, Carubv10014491m.g, Carubv10014552m.g, Carubv10014638m.g, Carubv10014774m.g, Carubv10014930m.g, Carubv10015018m.g, Carubv10015101m.g,
Carubv10015401m.g, Carubv10015459m.g, Carubv10015505m.g, Carubv10015507m.g, Carubv10015563m.g, Carubv10015595m.g, Carubv10015621m.g, Carubv10015638m.g, Carubv10015678m.g, Carubv10015795m.g, Carubv10015846m.g, Carubv10016165m.g, Carubv10016173m.g, Carubv10016208m.g, Carubv10016281m.g, Carubv10016592m.g, Carubv10016684m.g, Carubv10016826m.g, Carubv10016955m.g, Carubv10016974m.g, Carubv10016982m.g, Carubv10017027m.g, Carubv10017094m.g, Carubv10017101m.g, Carubv10017129m.g,
Carubv10017156m.g, Carubv10017170m.g, Carubv10017312m.g, Carubv10017618m.g, Carubv10017622m.g, Carubv10017634m.g, Carubv10017656m.g, Carubv10017686m.g, Carubv10017719m.g, Carubv10017775m.g, Carubv10017850m.g, Carubv10017894m.g, Carubv10017959m.g, Carubv10017985m.g, Carubv10018115m.g, Carubv10018124m.g, Carubv10018362m.g, Carubv10018624m.g, Carubv10018658m.g, Carubv10018690m.g, Carubv10018784m.g, Carubv10018819m.g, Carubv10019052m.g, Carubv10019434m.g, Carubv10019464m.g,
Carubv10019645m.g, Carubv10019847m.g, Carubv10019857m.g, Carubv10020013m.g, Carubv10020098m.g, Carubv10020117m.g, Carubv10020278m.g, Carubv10020310m.g, Carubv10020381m.g, Carubv10020455m.g, Carubv10020496m.g, Carubv10020512m.g, Carubv10020518m.g, Carubv10020542m.g, Carubv10020562m.g, Carubv10020567m.g, Carubv10020707m.g, Carubv10020741m.g, Carubv10020748m.g, Carubv10020756m.g, Carubv10020787m.g, Carubv10020812m.g, Carubv10020942m.g, Carubv10021007m.g, Carubv10021019m.g,
Carubv10021075m.g, Carubv10021112m.g, Carubv10021142m.g, Carubv10021363m.g, Carubv10021449m.g, Carubv10021570m.g, Carubv10021607m.g, Carubv10021665m.g, Carubv10021689m.g, Carubv10021765m.g, Carubv10021850m.g, Carubv10021933m.g, Carubv10021967m.g, Carubv10021979m.g, Carubv10022126m.g, Carubv10022144m.g, Carubv10022154m.g, Carubv10022181m.g, Carubv10022190m.g, Carubv10022257m.g, Carubv10022340m.g, Carubv10022345m.g, Carubv10022400m.g, Carubv10022499m.g, Carubv10022511m.g,
Carubv10022548m.g, Carubv10022609m.g, Carubv10022619m.g, Carubv10022621m.g, Carubv10022647m.g, Carubv10022674m.g, Carubv10022875m.g, Carubv10022981m.g, Carubv10023057m.g, Carubv10023088m.g, Carubv10023160m.g, Carubv10023212m.g, Carubv10023235m.g, Carubv10023340m.g, Carubv10023344m.g, Carubv10023622m.g, Carubv10023648m.g, Carubv10023820m.g, Carubv10023882m.g, Carubv10024128m.g, Carubv10024149m.g, Carubv10024182m.g, Carubv10024215m.g, Carubv10024371m.g, Carubv10024511m.g,
Carubv10024613m.g, Carubv10024625m.g, Carubv10024644m.g, Carubv10024657m.g, Carubv10024702m.g, Carubv10024730m.g, Carubv10024797m.g, Carubv10024927m.g, Carubv10025077m.g, Carubv10025101m.g, Carubv10025137m.g, Carubv10025213m.g, Carubv10025217m.g, Carubv10025257m.g, Carubv10025318m.g, Carubv10025381m.g, Carubv10025474m.g, Carubv10025549m.g, Carubv10025696m.g, Carubv10025867m.g, Carubv10025874m.g, Carubv10026035m.g, Carubv10026062m.g, Carubv10026070m.g, Carubv10026182m.g,
Carubv10026216m.g, Carubv10026334m.g, Carubv10026348m.g, Carubv10026365m.g, Carubv10026403m.g, Carubv10026414m.g, Carubv10026416m.g, Carubv10026421m.g, Carubv10026435m.g, Carubv10026482m.g, Carubv10026489m.g, Carubv10026580m.g, Carubv10026592m.g, Carubv10026819m.g, Carubv10026826m.g, Carubv10026956m.g, Carubv10026957m.g, Carubv10027004m.g, Carubv10027046m.g, Carubv10027070m.g, Carubv10027091m.g, Carubv10027124m.g, Carubv10027244m.g, Carubv10027407m.g, Carubv10027427m.g,
Carubv10027443m.g, Carubv10027585m.g, Carubv10027638m.g, Carubv10027681m.g, Carubv10027751m.g, Carubv10027880m.g, Carubv10028047m.g, Carubv10028246m.g, Carubv10028320m.g, Carubv10028384m.g, Carubv10028393m.g, Carubv10028406m.g, Carubv10028423m.g, Carubv10028578m.g, Carubv10028624m.g, Carubv10028639m.g
